16S rRNA modification in Gordonia KTR9

Genome GCF_000143885.2 (Actinomycetota); 10 of 16 orthologous groups present.

- RsmA, 16S rRNA A1518 and A1519 N6-dimethyltransferase RsmA/KsgA/DIM1 (COG0030; EC 2.1.1.182): KTR9_RS08175 (WP_044506268.1, 320 aa)
  adenosine(1518)/adenosine(1519) in 16S rRNA + 4 S-adenosyl-L-methionine = N(6)-dimethyladenosine(1518)/N(6)-dimethyladenosine(1519) in 16S rRNA + 4 S-adenosyl-L-homocysteine + 4 H(+)
- RsmB, 16S rRNA C967 or C1407 C5-methylase, RsmB/RsmF family (COG0144; EC 2.1.1.176): KTR9_RS12535 (WP_014926650.1, 457 aa)
  cytidine(967) in 16S rRNA + S-adenosyl-L-methionine = 5-methylcytidine(967) in 16S rRNA + S-adenosyl-L-homocysteine + H(+)
- RsmD, 16S rRNA G966 N2-methylase RsmD (COG0742; EC 2.1.1.171): KTR9_RS11100 (WP_014926443.1, 183 aa)
  guanosine(966) in 16S rRNA + S-adenosyl-L-methionine = N(2)-methylguanosine(966) in 16S rRNA + S-adenosyl-L-homocysteine + H(+)
- RsmE, 16S rRNA U1498 N3-methylase RsmE (COG1385; EC 2.1.1.193): KTR9_RS17095 (WP_044508037.1, 249 aa)
  uridine(1498) in 16S rRNA + S-adenosyl-L-methionine = N(3)-methyluridine(1498) in 16S rRNA + S-adenosyl-L-homocysteine + H(+)
- RsmG, 16S rRNA G527 N7-methylase RsmG (COG0357; EC 2.1.1.170): KTR9_RS25055 (WP_014928729.1, 235 aa)
  guanosine(527) in 16S rRNA + S-adenosyl-L-methionine = N(7)-methylguanosine(527) in 16S rRNA + S-adenosyl-L-homocysteine
- RmsH, 16S rRNA C1402 N4-methylase RsmH (COG0275; EC 2.1.1.199): KTR9_RS16365 (WP_014927299.1, 328 aa)
  cytidine(1402) in 16S rRNA + S-adenosyl-L-methionine = N(4)-methylcytidine(1402) in 16S rRNA + S-adenosyl-L-homocysteine + H(+)
- RsmI, 16S rRNA C1402 (ribose-2'-O) methylase RsmI (COG0313; EC 2.1.1.198): KTR9_RS08115 (WP_083888943.1, 316 aa)
  cytidine(1402) in 16S rRNA + S-adenosyl-L-methionine = 2'-O-methylcytidine(1402) in 16S rRNA + S-adenosyl-L-homocysteine + H(+)
- RimM, 16S rRNA maturation factor RimM (COG0806): KTR9_RS11200 (WP_014926457.1, 177 aa)
- RsuA, 16S rRNA U516 or 23S rRNA U2605 pseudouridylate synthase RsuA (COG1187; EC 5.4.99.19): KTR9_RS14715 (WP_014927025.1, 311 aa)
  uridine(516) in 16S rRNA = pseudouridine(516) in 16S rRNA
- YbeY, 16S rRNA maturation RNase YbeY (COG0319): KTR9_RS17080 (WP_010841227.1, 195 aa)
Not found in this genome: RsmC (COG2813), IMP4 (COG2136), Nop10 (COG2260), Tsr3 (COG2042), GAR1 (COG3277), RlmE (COG0293)
